Organism: Mus musculus (translated from human by orthology)

Regulation collected from pathway and interaction resources:
1. Ar (Androgen receptor) regulates transcription of [this gene product] [HTRIdb; PMID 20610535]

Target: Aph1c
Identifier: Q9DCZ9
Protein name: Putative gamma-secretase subunit APH-1C